Pyruvate oxidation in Anaerolinea thermophila UNI-1

Genome GCF_000199675.1 (Chloroflexota); 6 of 10 orthologous groups present.

- AcoB, Pyruvate/2-oxoglutarate/acetoin dehydrogenase complex, dehydrogenase (E1) component, beta subunit (COG0022; EC 1.2.4.1): ANT_RS07140 (WP_013559837.1, 325 aa)
- AceF, Pyruvate/2-oxoglutarate dehydrogenase complex, dihydrolipoamide acyltransferase (E2) component (COG0508; EC 2.3.1.12): ANT_RS07145 (WP_013559838.1, 427 aa)
- PorA, Pyruvate:ferredoxin oxidoreductase or related 2-oxoacid:ferredoxin oxidoreductase, alpha subunit (COG0674; EC 1.2.7.1): ANT_RS02240 (WP_013558880.1, 371 aa), ANT_RS09100 (WP_013560218.1, 615 aa), ANT_RS14120 (WP_013561204.1, 1190 aa)
- PorB, Pyruvate:ferredoxin oxidoreductase or related 2-oxoacid:ferredoxin oxidoreductase, beta subunit (COG1013; EC 1.2.7.1): ANT_RS02245 (WP_041455206.1, 258 aa), ANT_RS09095 (WP_013560217.1, 346 aa), ANT_RS14120 (WP_013561204.1, 1190 aa)
- PorG, Pyruvate:ferredoxin oxidoreductase or related 2-oxoacid:ferredoxin oxidoreductase, gamma subunit (COG1014; EC 1.2.7.1): ANT_RS02250 (WP_013558882.1, 181 aa), ANT_RS07795 (WP_172634593.1, 200 aa), ANT_RS09100 (WP_013560218.1, 615 aa), ANT_RS14120 (WP_013561204.1, 1190 aa)
- AcoA, TPP-dependent pyruvate or acetoin dehydrogenase subunit alpha (COG1071; EC 1.2.4.1): ANT_RS07135 (WP_013559836.1, 319 aa)
Not found in this genome: PorD (COG1144), PflD (COG1882), AceE (COG2609), PDC1 (COG3961)
